Arginine and proline metabolism in Senegalimassilia faecalis
Subsystem of 2509433.3 (emmamglass/ProbioticsAndWomensHealth), a genome-scale metabolic model of Senegalimassilia faecalis. It holds 25 reactions and 29 genes.
The model file names no subsystems; reactions are grouped by the subsystem or pathway that their identifiers have in BiGG, VMH, KEGG or MetaCyc, so a group may be only a fragment of its pathway.
Identifiers like ele:Elen_2995 are KEGG genes, often of other species, which seem to stand in for this genome's matching genes.

reaction | equation | compartment | EC | gene rule | PMID
4-Guanidinobutanamide amidohydrolase | 4-Guanidinobutanamide + H2O -> 4-Guanidinobutanoate + NH3 | cytosol | 3.5.1.4 | ele:Elen_2995 or lagg:B0E33_10030 or ele:Elen_2928 | -
L-Arginine:4-Aminobutanoate Amidinotransferase | L-Arginine + GABA <-> 4-Guanidinobutanoate + Ornithine | cytosol | 2.1.4.1 | gpa:GPA_26090 | -
2-N-acetyl-L-ornithine:L-glutamate N-acetyltransferase | N-Acetylornithine + L-Glutamate <-> Ornithine + N-Acetyl-L-glutamate | cytosol | 2.3.1.35 | eyy:EGYY_08790 | -
Ornithine Decarboxylase | Ornithine + H+ -> Putrescine + CO2 | cytosol | 4.1.1.17 | nsh:GXM_10276 | -
Carbamoyl-phosphate:L-ornithine carbamoyltransferase | Ornithine + Carbamoylphosphate -> Phosphate + H+ + Citrulline | cytosol | 2.1.3.3 | cbac:JI75_05700 or cthm:CFE_2606 | -
N-acetyl-L-citrulline amidohydrolase | N-Acetyl-L-citrulline + H2O <-> Acetate + Citrulline | cytosol | 3.5.1.16 | gur:Gura_4337 | -
2-N-acetyl-L-ornithine amidohydrolase | H2O + N-Acetylornithine <-> Acetate + Ornithine | cytosol | 3.5.1.14, 3.5.1.16 | gur:Gura_4337 | -
ACETYLGLUTKIN-RXN | ATP + N-Acetyl-L-glutamate <-> ADP + n-acetylglutamyl-phosphate | cytosol | 2.7.2.8 | eyy:EGYY_08800 | -
N-Acetyl-G-Glutamyl-Phosphate Reductase, Irreversible, Mitochondrial | n-acetylglutamyl-phosphate + NADPH + H+ <-> 2-Acetamido-5-oxopentanoate + NADP + Phosphate | cytosol | 1.2.1.38 | ele:Elen_2344 | -
2-N-acetyl-L-ornithine:2-oxoglutarate 5-aminotransferase | 2-Oxoglutarate + N-Acetylornithine <-> L-Glutamate + 2-Acetamido-5-oxopentanoate | cytosol | 2.6.1.11 | eyy:EGYY_08810 | -
Amino-Acid N-Acetyltransferase | Acetyl-CoA + L-Glutamate -> CoA + N-Acetyl-L-glutamate + H+ | cytosol | 2.3.1.1 | meu:ACJ67_12420 or eyy:EGYY_08790 or dov:DSCO28_16580 or hbv:ABIV_1505 | -
L-erythro-4-Hydroxyglutamate:2-oxoglutarate aminotransferase | (2S,4R)-2-amino-4-hydroxypentanedioate + 2-Oxoglutarate <-> (2R)-2-hydroxy-4-oxopentanedioate + L-Glutamate | cytosol | 2.6.1.1, 2.6.1.23 | eyy:EGYY_02660 | -
ATP-L-glutamate 5-phosphotransferase | ATP + L-Glutamate <-> ADP + L-Glutamyl 5-phosphate | cytosol | 2.7.2.11 | gpa:GPA_00590 | -
Glutamate-5-Semialdehyde Dehydrogenase, Glyoxysome | L-Glutamyl 5-phosphate + NADPH + H+ -> L-Glutamate5-semialdehyde + NADP + Phosphate | cytosol | 1.2.1.41 | ele:Elen_2009 | -
4-(Glutamylamino)butanoate amidohydrolase | gamma-Glutamyl-GABA + H2O <-> GABA + L-Glutamate | cytosol | 3.5.1.94 | vfl:AL536_14610 | -
Proline Racemase | L-Proline -> D-Proline | cytosol | 5.1.1.4 | apra:G3A50_21160 | -
ARGININE-DEIMINASE-RXN | L-Arginine + H2O -> Citrulline + NH3 | cytosol | 3.5.3.6 | eyy:EGYY_18970 or amic:Ami3637_09000 | -
1-pyrroline-5-carboxylate reductase | NADP + L-Proline <-> 1-Pyrroline-5-carboxylate + NADPH + 2 H+ | cytosol | 1.5.1.2 | tphg:FUT81_06700 or eyy:EGYY_20760 or fpla:A4U99_07255 | -
1-pyrroline-5-carboxylate reductase | NAD + L-Proline <-> NADH + 2 H+ + 1-Pyrroline-5-carboxylate | cytosol | 1.5.1.2 | tphg:FUT81_06700 or eyy:EGYY_20760 or fpla:A4U99_07255 | -
HPROa | trans-4-Hydroxy-L-proline + NAD <-> 3-Hydroxy-L-1-pyrroline-5-carboxylate + NADH + 2 H+ | cytosol | 1.5.1.2 | tphg:FUT81_06700 or eyy:EGYY_20760 or fpla:A4U99_07255 | -
L-hydroxyproline dehydrogenase (NADP) | NADP + trans-4-Hydroxy-L-proline <-> NADPH + 2 H+ + 3-Hydroxy-L-1-pyrroline-5-carboxylate | cytosol | 1.5.1.2 | tphg:FUT81_06700 or eyy:EGYY_20760 or fpla:A4U99_07255 | -
AGMATINE-DEIMINASE-RXN | Agmatine + H2O -> N-Carbamoylputrescine + NH3 | cytosol | 3.5.3.12 | caer:CSV91_06095 | -
Urea:carbon-dioxide ligase (ADP-forming) | Urea + ATP + H2CO3 <-> ADP + Phosphate + H+ + Allophanate | cytosol | 6.3.4.6 | haa:A5892_09555 | -
Urea-1-carboxylate amidohydrolase | Allophanate + H2O + 3 H+ -> 2 CO2 + 2 NH3 | cytosol | 3.5.1.54 | psb:Psyr_2720 | -
Creatinine amidohydrolase | Creatinine + H2O <-> Creatine | cytosol | 3.5.2.10 | cbac:JI75_00585 | -